EMBL GEMs Mycobacterium confluentis DSM 44017: Polyprenyl Metabolism
Organism: Mycobacterium confluentis DSM 44017
4 reactions and 1 gene.
The model file names no subsystems; reactions are grouped by the subsystem or pathway that their identifiers have in BiGG, VMH, KEGG or MetaCyc, so a group may be only a fragment of its pathway.

- Farnesyl diphosphate + 7 Isopentenyl diphosphate -> 7 Diphosphate + (E,E,E,E,E,E,E,Z,Z) Decaprenyl diphosphate in the cytosol. DCPDPS, no gene assigned.
- Isopentenyl diphosphate + (E,E,E,E,E,E,E,Z,Z) Decaprenyl diphosphate -> Diphosphate + Undecaprenyl diphosphate in the cytosol. UDPDPS2, encoded by WP_085151344.1.
- Farnesyl diphosphate + 7 Isopentenyl diphosphate -> 7 Diphosphate + All trans Decaprenyl diphosphate in the cytosol. Decaprenyl synthase (EC 2.5.1.91), no gene assigned.
- Isopentenyl diphosphate + All trans Decaprenyl diphosphate -> Diphosphate + Undecaprenyl diphosphate in the cytosol. Undecaprenyl-diphosphate synthase, encoded by WP_085151344.1.